# ifitm3
Organism: Rattus norvegicus (translated from human by orthology)
Evidence: text mining, prediction, high-throughput screens or automatic expansion of pathway diagrams; not curated as such by hand
Identifier: P26376
Protein name: Interferon-induced transmembrane protein 3

Text-mined or predicted regulation:
- Src (Proto-oncogene tyrosine-protein kinase Src) acts on ifitm3 [REACH, Sparser; PMID 32803197]
- Wt1 induces transcription of ifitm3 [ExTRI; PMID 18231640]
- Transcription factors without a cited paper, each regulates transcription of ifitm3: A0A8I5ZMQ8, Egr1, Fos, Foxp1, Gata2, Zfp263 [PAZAR, DoRothEA confidence D]; F7EYG9 [ENCODE-proximal, ReMap, DoRothEA confidence D]
- Phosphorylation at Tyr20 by Src [REACH, Sparser; PMID 32803197]